Xam_Biomass&Xanthan(completed_mar15)_model (davidoctaviobotero/Xpm_metabolic_model): Nucleotide Salvage Pathway
Organism: Xanthomonas phaseoli pv. manihotis str. CIO151
49 reactions and 32 genes.
The model file names no subsystems; reactions are grouped by the subsystem or pathway that their identifiers have in BiGG, VMH, KEGG or MetaCyc, so a group may be only a fragment of its pathway.

reaction | equation | compartment | EC | gene rule | PMID
ADK1: Adenylate kinase | AMP C10H12N5O7P + ATP C10H12N5O13P3 → 2 ADP C10H12N5O10P2 | cytosol | 2.7.4.3 | 1185660.4.peg.3265 or 1185660.4.peg.1793 | -
ADPRDP: ADPribose diphosphatase | ADPribose C15H21N5O14P2 + H2O → AMP C10H12N5O7P + 2 H+ + Alpha-D-Ribose 5-phosphate | cytosol | 3.6.1.13 | 1185660.4.peg.941 or 1185660.4.peg.705 | -
ADPT: Adenine phosphoribosyltransferase | Adenine + 5-Phospho-alpha-D-ribose 1-diphosphate → AMP C10H12N5O7P + Diphosphate | cytosol | 2.4.2.7, 2.4.2.8 | 1185660.4.peg.2042 | -
CSND: Cytosine deaminase | Cytosine + H2O + H+ → Ammonium + Uracil | cytosol | 3.5.4.1 | 1185660.4.peg.664 | -
UPPRT: Uracil phosphoribosyltransferase | 5-Phospho-alpha-D-ribose 1-diphosphate + Uracil → Diphosphate + UMP C9H11N2O9P | cytosol | 2.4.2.9 | 1185660.4.peg.2162 and unknown gene | -
NTD2: 5'-nucleotidase (UMP) | H2O + UMP C9H11N2O9P → Phosphate + Uridine | cytosol | 3.1.3.5 | 1185660.4.peg.1452 | -
UMPK: UMP kinase | ADP C10H12N5O10P2 + UDP C9H11N2O12P2 ⇌ ATP C10H12N5O13P3 + UMP C9H11N2O9P | cytosol | 2.7.4.14, 2.7.4.22, 2.7.4.4 | 1185660.4.peg.3265 or 1185660.4.peg.3224 | -
CYTK1: Cytidylate kinase (CMP) | ADP C10H12N5O10P2 + CDP C9H12N3O11P2 ⇌ ATP C10H12N5O13P3 + CMP C9H12N3O8P | cytosol | 2.7.4.14, 2.7.4.25 | 1185660.4.peg.2405 | -
NTD4: 5'-nucleotidase (CMP) | CMP C9H12N3O8P + H2O → Cytidine + Phosphate | cytosol | 3.1.3.5, 3.1.3.91 | 1185660.4.peg.1452 | -
CYTD: Cytidine deaminase | Cytidine + H2O + H+ → Ammonium + Uridine | cytosol | 3.5.4.5 | 1185660.4.peg.2394 | -
CYTK2: Cytidylate kinase (dCMP) | ATP C10H12N5O13P3 + DCMP C9H12N3O7P ⇌ ADP C10H12N5O10P2 + DCDP C9H12N3O10P2 | cytosol | 2.7.4.13, 2.7.4.14, 2.7.4.25 | 1185660.4.peg.2405 | -
NDPK7: Nucleoside-diphosphate kinase (ATP:dCDP) | ADP C10H12N5O10P2 + DCTP C9H12N3O13P3 ⇌ ATP C10H12N5O13P3 + DCDP C9H12N3O10P2 | cytosol | 2.7.4.6 | 1185660.4.peg.2232 | -
DCTPD: DCTP deaminase | DCTP C9H12N3O13P3 + H2O + H+ → DUTP C9H11N2O14P3 + Ammonium | cytosol | 3.5.4.13 | 1185660.4.peg.2648 | -
DUTPDP: DUTP diphosphatase | DUTP C9H11N2O14P3 + H2O → DUMP C9H11N2O8P + H+ + Diphosphate | cytosol | 3.6.1.-, 3.6.1.23, 3.6.1.9 | 1185660.4.peg.3789 or 1185660.4.peg.181 | -
NTD1: 5'-nucleotidase (dUMP) | DUMP C9H11N2O8P + H2O → Deoxyuridine + Phosphate | cytosol | 3.1.3.5, 3.1.3.89 | 1185660.4.peg.1452 or 1185660.4.peg.1767 | -
DURIK1: Deoxyuridine kinase (ATP:Deoxyuridine) | ATP C10H12N5O13P3 + Deoxyuridine → ADP C10H12N5O10P2 + DUMP C9H11N2O8P + H+ | cytosol | 2.7.1.145, 2.7.1.21 | 1185660.4.peg.4131 | -
TMDS: Thymidylate synthase | DUMP C9H11N2O8P + 5,10-Methylenetetrahydrofolate → 7,8-Dihydrofolate + DTMP C10H13N2O8P | cytosol | 2.1.1.45 | 1185660.4.peg.890 | -
DTMPK: DTMP kinase | ADP C10H12N5O10P2 + DTDP C10H13N2O11P2 ⇌ ATP C10H12N5O13P3 + DTMP C10H13N2O8P | cytosol | 2.7.4.12, 2.7.4.13, 2.7.4.9 | 1185660.4.peg.3888 | -
NTD5: 5'-nucleotidase (dTMP) | DTMP C10H13N2O8P + H2O → Phosphate + Thymidine C10H14N2O5 | cytosol | 3.1.3.35, 3.1.3.5, 3.1.3.89 | 1185660.4.peg.1452 | -
TMDK1: Thymidine kinase (ATP:thymidine) | ATP C10H12N5O13P3 + Thymidine C10H14N2O5 → ADP C10H12N5O10P2 + DTMP C10H13N2O8P + H+ | cytosol | 2.7.1.145, 2.7.1.21 | 1185660.4.peg.4131 | -
TMDPP: Thymidine phosphorylase | 2-Deoxy-D-ribose 1-phosphate + Thymine C5H6N2O2 ⇌ Phosphate + Thymidine C10H14N2O5 | cytosol | 2.4.2.2, 2.4.2.4 | 1185660.4.peg.3230 or 1185660.4.peg.945 | -
DGK1: Deoxyguanylate kinase (dGMP:ATP) | ATP C10H12N5O13P3 + DGMP C10H12N5O7P ⇌ ADP C10H12N5O10P2 + DGDP C10H12N5O10P2 | cytosol | 2.7.4.12, 2.7.4.13, 2.7.4.8 | 1185660.4.peg.3224 or 1185660.4.peg.3224 | -
GK1: Guanylate kinase (GMP:ATP) | ATP C10H12N5O13P3 + GMP C10H12N5O8P → ADP C10H12N5O10P2 + GDP C10H12N5O11P2 | cytosol | 2.7.4.8 | 1185660.4.peg.3224 or 1185660.4.peg.3224 | -
GUAD: Guanine deaminase | Guanine + H2O + H+ → Ammonium + Xanthine | cytosol | 3.5.4.3 | 1185660.4.peg.306 | -
HXAND: Hypoxanthine dehydrogenase | H+ + Nicotinamide adenine dinucleotide - reduced + Xanthine ⇌ H2O + Hypoxanthine + Nicotinamide adenine dinucleotide | cytosol | 1.17.1.4 | 1185660.4.peg.1213 or 1185660.4.peg.3113 | -
HXPRT: Hypoxanthine phosphoribosyltransferase (Hypoxanthine) | Hypoxanthine + 5-Phospho-alpha-D-ribose 1-diphosphate → IMP C10H11N4O8P + Diphosphate | cytosol | 2.4.2.8 | 1185660.4.peg.1567 | -
NTD11: 5'-nucleotidase (IMP) | H2O + IMP C10H11N4O8P → Inosine + Phosphate | cytosol | 3.1.3.5, 3.1.3.99 | 1185660.4.peg.1452 | -
INSH: Inosine hydrolase | Hypoxanthine + D-Ribose ⇌ H2O + Inosine | cytosol | 3.2.2.1, 3.2.2.2, 3.2.2.8 | 1185660.4.peg.1160 or 1185660.4.peg.305 or 1185660.4.peg.3218 | -
PUNP7: Purine-nucleoside phosphorylase (Xanthosine) | Alpha-D-Ribose 1-phosphate + Xanthine ⇌ Phosphate + Xanthosine | cytosol | 2.4.2.-, 2.4.2.1 | 1185660.4.peg.706 | -
XTSNH: Xanthosine hydrolase | D-Ribose + Xanthine ⇌ H2O + Xanthosine | cytosol | 3.2.2.1 | 1185660.4.peg.3218 or 1185660.4.peg.305 or 1185660.4.peg.1160 | -
XAND: Xanthine dehydrogenase | H2O + Nicotinamide adenine dinucleotide + Xanthine → H+ + Nicotinamide adenine dinucleotide - reduced + Urate C5H4N4O3 | cytosol | 1.17.1.4 | 1185660.4.peg.1213 or 1185660.4.peg.3113 | -
XPPT: Xanthine phosphoribosyltransferase | 5-Phospho-alpha-D-ribose 1-diphosphate + Xanthine → Diphosphate + Xanthosine 5'-phosphate | cytosol | 2.4.2.22, 2.4.2.8 | 1185660.4.peg.1567 | -
NTD10: 5'-nucleotidase (XMP) | H2O + Xanthosine 5'-phosphate → Phosphate + Xanthosine | cytosol | 3.1.3.5 | 1185660.4.peg.1452 | -
NDPK2: Nucleoside-diphosphate kinase (ATP:UDP) | ADP C10H12N5O10P2 + UTP C9H11N2O15P3 ⇌ ATP C10H12N5O13P3 + UDP C9H11N2O12P2 | cytosol | 2.7.4.6 | 1185660.4.peg.2232 | -
RNDR4: Ribonucleoside-diphosphate reductase (UDP) | Reduced thioredoxin + UDP C9H11N2O12P2 → DUDP C9H11N2O11P2 + H2O + Oxidized thioredoxin | cytosol | 1.17.4.1 | 1185660.4.peg.4241 or 1185660.4.peg.4242 | -
NDPK6: Nucleoside-diphosphate kinase (ATP:dUDP) | ATP C10H12N5O13P3 + DUDP C9H11N2O11P2 → ADP C10H12N5O10P2 + DUTP C9H11N2O14P3 | cytosol | 2.7.4.6 | 1185660.4.peg.2232 | -
NDPK3: Nucleoside-diphosphate kinase (ATP:CDP) | ATP C10H12N5O13P3 + CDP C9H12N3O11P2 ⇌ ADP C10H12N5O10P2 + CTP C9H12N3O14P3 | cytosol | 2.7.4.6 | 1185660.4.peg.2232 | -
NDPK4: Nucleoside-diphosphate kinase (ATP:dTDP) | ATP C10H12N5O13P3 + DTDP C10H13N2O11P2 ⇌ ADP C10H12N5O10P2 + DTTP C10H13N2O14P3 | cytosol | 2.7.4.6 | 1185660.4.peg.2232 | -
NTD3: 5'-nucleotidase (dCMP) | DCMP C9H12N3O7P + H2O → Deoxycytidine + Phosphate | cytosol | 3.1.3.5, 3.1.3.89 | 1185660.4.peg.1452 | -
DCYTD: Deoxycytidine deaminase | Deoxycytidine + H2O + H+ → Deoxyuridine + Ammonium | cytosol | 3.5.4.5 | 1185660.4.peg.2394 | -
NTD6: 5'-nucleotidase (dAMP) | DAMP C10H12N5O6P + H2O → Deoxyadenosine + Phosphate | cytosol | 3.1.3.5, 3.1.3.89 | 1185660.4.peg.1452 | -
DADA: Deoxyadenosine deaminase | Deoxyadenosine + H2O + H+ → Deoxyinosine + Ammonium | cytosol | 3.5.4.4 | 1185660.4.peg.306 | -
NTD7: 5'-nucleotidase (AMP) | AMP C10H12N5O7P + H2O → Adenosine + Phosphate | cytosol | 3.1.3.5 | 1185660.4.peg.1452 | -
ADA: Adenosine deaminase | Adenosine + H2O + H+ → Inosine + Ammonium | cytosol | 3.5.4.4 | 1185660.4.peg.306 | -
ADNK1: Adenosine kinase | Adenosine + ATP C10H12N5O13P3 → ADP C10H12N5O10P2 + AMP C10H12N5O7P + H+ | cytosol | 2.7.1.20, 2.7.1.74 | 1185660.4.peg.4445 | -
RNDR1: Ribonucleoside-diphosphate reductase (ADP) | ADP C10H12N5O10P2 + Reduced thioredoxin → DADP C10H12N5O9P2 + H2O + Oxidized thioredoxin | cytosol | 1.17.4.1 | 1185660.4.peg.4241 or 1185660.4.peg.4242 | -
NDPK8: Nucleoside-diphosphate kinase (ATP:dADP) | ATP C10H12N5O13P3 + DADP C10H12N5O9P2 → ADP C10H12N5O10P2 + DATP C10H12N5O12P3 | cytosol | 2.7.4.6 | 1185660.4.peg.2232 | -
RNDR2: Ribonucleoside-diphosphate reductase (GDP) | GDP C10H12N5O11P2 + Reduced thioredoxin → DGDP C10H12N5O10P2 + H2O + Oxidized thioredoxin | cytosol | 1.17.4.1 | 1185660.4.peg.4241 or 1185660.4.peg.4242 | -
RNDR3: Ribonucleoside-diphosphate reductase (CDP) | CDP C9H12N3O11P2 + Reduced thioredoxin → DCDP C9H12N3O10P2 + H2O + Oxidized thioredoxin | cytosol | 1.17.4.1 | 1185660.4.peg.4241 or 1185660.4.peg.4242 | -